Cellular senescence - Corvus cornix (hooded crow)
KEGG pathway ccw04218
Organism: Corvus cornix (hooded crow) (Eukaryotes > Animals > Birds > Passeriformes)
Genes are placed on KEGG's reference pathway by orthology. The organism may not use every step.
Class: Cellular Processes > Cell growth and death

[Interactions and regulation (reference wiring, genes placed by orthology)]
TGFB2/TGFB3 activates TGFBR1/TGFBR2/104694032 [TGFBR2].
TGFBR1/TGFBR2/104694032 [TGFBR2] activates SMAD2/SMAD3.
SMAD2/SMAD3 induces expression of 120411495 [CDKN2B]/120411535 [CDKN2B].
120411495 [CDKN2B]/120411535 [CDKN2B] inhibits the complex of CDK6 + CCND1/CCND2/CCND3.
The complex of CDK6 + CCND1/CCND2/CCND3 inhibits RB1/RBL1/RBL2 by phosphorylation.
RB1/RBL1/RBL2 inhibits E2F1 group (E2F1, E2F3, E2F4, E2F5).
E2F1 group induces expression of MYBL2 and FOXM1.
MYBL2 binds LIN9/LIN52/LIN54.
FOXM1 binds LIN9/LIN52/LIN54.
CDK6 binds CCND1/CCND2/CCND3.
PIK3CA group (PIK3CA, PIK3CB, PIK3CD, PIK3R3, PIK3R1, PIK3R2) indirectly inhibits FOXO1/FOXO3.
FOXO1/FOXO3 binds SMAD2/SMAD3.
120412176 [MHC1] indirectly induces expression of CDKN1A.
CDKN1A inhibits CCNE1/CCNE2.
CCNE1/CCNE2 inhibits RB1/RBL1/RBL2 by phosphorylation.
SIRT1 inhibits FOXO3.
FOXO3 induces expression of CDKN1A.
CDKN1A inhibits CCNA1/CCNA2, CCNE1/CCNE2 and the complex of CDK6 + CCND1/CCND2/CCND3.
The complex of CDK6 + CCND1/CCND2/CCND3 inhibits RB1/RBL1/RBL2 by phosphorylation.
CCNE1/CCNE2 inhibits RB1/RBL1/RBL2 by phosphorylation.
CCNA1/CCNA2 activates MYBL2 by phosphorylation.
PTEN inhibits Phosphatidylinositol-3,4,5-trisphosphate.
Phosphatidylinositol-3,4,5-trisphosphate activates AKT3/AKT1.
AKT3/AKT1 inhibits FOXO3 and TSC1/TSC2 by phosphorylation.
TSC1/TSC2 inhibits RHEB.
RHEB activates MTOR.
The complex of SMAD2/SMAD3 + FOXO1/FOXO3 induces expression of CDKN1A.
KRAS group (KRAS, NRAS, RRAS2, MRAS, HRAS) activates PIK3CA group, RASSF5 and RAF1.
KRAS group activates Hydroxyl radical/Hydrogen peroxide.
PIK3CA group activates Phosphatidylinositol-3,4,5-trisphosphate.
RASSF5 activates HIPK1/HIPK2/HIPK4 and PPP1CA/PPP1CC/PPP1CB.
PPP1CA/PPP1CC/PPP1CB activates RB1/RBL1/RBL2 by dephosphorylation.
RAF1 activates MAP2K1/MAP2K2 by phosphorylation.
MAP2K1/MAP2K2 activates MAPK1 by phosphorylation.
MAPK1 activates ETS1 and MAPK11 group (MAPK11, MAPK14, MAPK13, MAPK12) by phosphorylation.
Hydroxyl radical/Hydrogen peroxide activates MAP2K3/MAP2K6.
MAP2K3/MAP2K6 activates MAPK11 group by phosphorylation.
The complex of RASSF5 + BTRC/FBXW11 inhibits MDM2.
The complex of MRE11 + RAD50 + NBN binds RAD50.
The complex of MRE11 + RAD50 + NBN activates ATM by phosphorylation.
ATM inhibits SQSTM1.
ATM activates CHEK2 by phosphorylation.
SQSTM1 inhibits GATA4.
GATA4 induces expression of TRAF3IP2.
TRAF3IP2 indirectly activates NFKB1/120412318 [RELA].
The complex of RAD9A/RAD9B + RAD1 + HUS1 binds RAD1.
The complex of RAD9A/RAD9B + RAD1 + HUS1 activates ATR by phosphorylation.
ATR activates CHEK1 by phosphorylation.
ATR inhibits SQSTM1.
CHEK1 inhibits CDC25A by phosphorylation.
CDC25A activates the complex of CDK1 + CCNB2/CCNB3, CCNE1/CCNE2 and the complex of CDK6 + CCND1/CCND2/CCND3.
CCNE1/CCNE2 inhibits RB1/RBL1/RBL2 by phosphorylation.
The complex of CDK6 + CCND1/CCND2/CCND3 inhibits RB1/RBL1/RBL2 by phosphorylation.
GADD45A/GADD45B/GADD45G inhibits the complex of CDK1 + CCNB2/CCNB3.
CDK1 binds CCNB2/CCNB3.
Sirolimus inhibits MTOR.
MTOR inhibits EIF4EBP1 by phosphorylation.
MAPKAPK2 inhibits ZFP36L1/ZFP36L2 by phosphorylation.
Calcium cation activates CALM1 group (CALM1, CALM2, CALML4, 104695950 [CALM]) and CAPN11/CAPN2.
CALM1 group activates PPP3CC group (PPP3CC, PPP3CA, PPP3CB, PPP3R1).
PPP3CC group activates NFATC1/NFATC2/NFATC3 by dephosphorylation.
SLC25A4/SLC25A6/SLC25A5 binds the complex of SLC25A4/SLC25A6/SLC25A5 + VDAC1/VDAC2/VDAC3 + PPID.

[Genes]
TGFB2 (104685626): transforming growth factor beta-2 proprotein [K13376]
TGFB3 (104685280): transforming growth factor beta-3 proprotein [K13377]
TGFBR1 (104688870): TGF-beta receptor type-1 [K04674; EC 2.7.11.30]
104694032: TGF-beta receptor type-2-like isoform X2 [K04388; EC 2.7.11.30]
TGFBR2 (104689295): TGF-beta receptor type-2 [K04388; EC 2.7.11.30]
SMAD2 (104695695): mothers against decapentaplegic homolog 2 isoform X1 [K04500]
SMAD3 (104683877): mothers against decapentaplegic homolog 3 isoform X1 [K23605]
120411495: cyclin-dependent kinase 4 inhibitor B-like [K04685]
120411535: LOW QUALITY PROTEIN: cyclin-dependent kinase 4 inhibitor B-like [K04685]
CDK6 (104689173): cyclin-dependent kinase 6 isoform X1 [K02091; EC 2.7.11.22]
CCND1 (104697629): G1/S-specific cyclin-D1 [K04503]
CCND2 (104696177): G1/S-specific cyclin-D2 isoform X1 [K10151]
CCND3 (104692524): G1/S-specific cyclin-D3 [K10152]
RB1 (104690005): retinoblastoma-associated protein [K06618]
RBL1 (104698045): retinoblastoma-like protein 1 isoform X1 [K04681]
RBL2 (104687468): retinoblastoma-like protein 2 [K16332]
E2F1 (104687904): transcription factor E2F1 [K17454]
E2F3 (104691435): transcription factor E2F3 isoform X1 [K06620]
E2F4 (104691780): transcription factor E2F4 isoform X1 [K04682]
E2F5 (104692777): transcription factor E2F5 [K04682]
PIK3CA (104688020): phosphatidylinositol 4,5-bisphosphate 3-kinase catalytic subunit alpha isoform [K00922; EC 2.7.1.153]
PIK3CB (104693039): phosphatidylinositol 4,5-bisphosphate 3-kinase catalytic subunit beta isoform isoform X1 [K00922; EC 2.7.1.153]
PIK3CD (104693336): phosphatidylinositol 4,5-bisphosphate 3-kinase catalytic subunit delta isoform [K00922; EC 2.7.1.153]
PIK3R3 (104695234): phosphatidylinositol 3-kinase regulatory subunit gamma [K02649]
PIK3R1 (104686712): phosphatidylinositol 3-kinase regulatory subunit alpha isoform X1 [K02649]
PIK3R2 (104696977): phosphatidylinositol 3-kinase regulatory subunit beta [K02649]
FOXO1 (104689938): LOW QUALITY PROTEIN: forkhead box protein O1 [K07201]
FOXO3 (104691645): forkhead box protein O3 [K09408]
CDKN1A (104692419): cyclin-dependent kinase inhibitor 1 [K06625]
CCNE1 (104687430): G1/S-specific cyclin-E1 [K06626]
CCNE2 (104692739): G1/S-specific cyclin-E2 isoform X1 [K06626]
120412176: class I histocompatibility antigen, F10 alpha chain-like [K06751]
KRAS (104696163): GTPase KRas isoform X1 [K07827]
NRAS (104692410): GTPase NRas [K07828]
RRAS2 (104683233): ras-related protein R-Ras2 [K07830]
MRAS (104693996): ras-related protein M-Ras isoform X1 [K07831]
HRAS (104691739): GTPase HRas [K02833]
AKT3 (104684403): RAC-gamma serine/threonine-protein kinase isoform X2 [K04456; EC 2.7.11.1]
AKT1 (104687008): RAC-alpha serine/threonine-protein kinase [K04456; EC 2.7.11.1]
TSC1 (104688322): hamartin isoform X5 [K07206]
TSC2 (104684745): tuberin isoform X1 [K07207]
RHEB (104686511): GTP-binding protein Rheb isoform X1 [K07208]
MTOR (104693234): serine/threonine-protein kinase mTOR isoform X2 [K07203; EC 2.7.11.1]
PTEN (104695072): phosphatidylinositol 3,4,5-trisphosphate 3-phosphatase and dual-specificity protein phosphatase PTEN [K01110; EC 3.1.3.16, 3.1.3.48, 3.1.3.67]
SIRT1 (104690233): NAD-dependent protein deacetylase sirtuin-1 [K11411; EC 2.3.1.286]
CCNA1 (104689925): cyclin-A1 [K06627]
CCNA2 (104693709): cyclin-A2 [K06627]
MYBL2 (104687894): myb-related protein B isoform X2 [K21769]
LIN9 (104685569): protein lin-9 homolog [K21773]
LIN52 (104688536): protein lin-52 homolog isoform X1 [K21775]
LIN54 (104697224): protein lin-54 homolog isoform X1 [K21776]
FOXM1 (104690255): forkhead box protein M1 [K09406]
MYC (104692644): LOW QUALITY PROTEIN: myc proto-oncogene protein [K04377]
MDM2 (104698375): E3 ubiquitin-protein ligase Mdm2 isoform X1 [K06643; EC 2.3.2.27]
RASSF5 (104692339): ras association domain-containing protein 5 isoform X6 [K08015]
BTRC (104695699): F-box/WD repeat-containing protein 1A isoform X1 [K03362]
FBXW11 (104696044): F-box/WD repeat-containing protein 11 isoform X1 [K03362]
HIPK1 (104692405): homeodomain-interacting protein kinase 1 isoform X1 [K08826; EC 2.7.11.1]
HIPK2 (104696493): homeodomain-interacting protein kinase 2 isoform X1 [K08826; EC 2.7.11.1]
HIPK4 (104697572): homeodomain-interacting protein kinase 4 [K08826; EC 2.7.11.1]
PPP1CA (104684134): serine/threonine-protein phosphatase PP1-alpha catalytic subunit [K06269; EC 3.1.3.16]
PPP1CC (104688680): serine/threonine-protein phosphatase PP1-gamma catalytic subunit [K06269; EC 3.1.3.16]
PPP1CB (104685699): serine/threonine-protein phosphatase PP1-beta catalytic subunit [K06269; EC 3.1.3.16]
RAF1 (104695743): RAF proto-oncogene serine/threonine-protein kinase isoform X1 [K04366; EC 2.7.11.1]
MAP2K1 (104683880): dual specificity mitogen-activated protein kinase kinase 1 [K04368; EC 2.7.12.2]
MAP2K2 (104697410): dual specificity mitogen-activated protein kinase kinase 2 [K04369; EC 2.7.12.2]
MAPK1 (104688782): mitogen-activated protein kinase 1 [K04371; EC 2.7.11.24]
ETS1 (104692149): protein C-ets-1 isoform X1 [K02678]
MAP2K3 (104684789): dual specificity mitogen-activated protein kinase kinase 3 isoform X2 [K04432; EC 2.7.12.2]
MAP2K6 (104696025): dual specificity mitogen-activated protein kinase kinase 6 [K04433; EC 2.7.12.2]
MAPK11 (104686831): mitogen-activated protein kinase 11 isoform X2 [K04441; EC 2.7.11.24]
MAPK14 (104692399): mitogen-activated protein kinase 14 isoform X1 [K04441; EC 2.7.11.24]
MAPK13 (104692401): mitogen-activated protein kinase 13 [K04441; EC 2.7.11.24]
MAPK12 (104686906): mitogen-activated protein kinase 12 isoform X1 [K04441; EC 2.7.11.24]
GADD45A (120410412): growth arrest and DNA damage-inducible protein GADD45 alpha [K04402]
GADD45B (120411431): growth arrest and DNA damage-inducible protein GADD45 beta [K04402]
GADD45G (120411558): growth arrest and DNA damage-inducible protein GADD45 gamma [K04402]
CDK1 (104690173): cyclin-dependent kinase 1 [K02087; EC 2.7.11.22, 2.7.11.23]
CCNB2 (104683825): G2/mitotic-specific cyclin-B2 [K21770]
CCNB3 (104691580): G2/mitotic-specific cyclin-B3 isoform X1 [K21771]
MRE11 (104690082): double-strand break repair protein MRE11 isoform X1 [K10865]
RAD50 (104697981): DNA repair protein RAD50 [K10866; EC 3.6.-.-]
NBN (104692762): nibrin isoform X1 [K10867]
ATM (104690043): serine-protein kinase ATM isoform X1 [K04728; EC 2.7.11.1]
CHEK2 (104688640): serine/threonine-protein kinase Chk2 isoform X1 [K06641; EC 2.7.11.1]
RAD9A (120410076): cell cycle checkpoint control protein RAD9A [K10994; EC 3.1.11.2]
RAD9B (104688683): cell cycle checkpoint control protein RAD9B [K10995]
RAD1 (104686600): cell cycle checkpoint protein RAD1 [K02830; EC 3.1.11.2]
HUS1 (104688895): checkpoint protein HUS1 isoform X1 [K10903]
ATR (104693498): serine/threonine-protein kinase ATR isoform X4 [K06640; EC 2.7.11.1]
CHEK1 (104692217): serine/threonine-protein kinase Chk1 isoform X1 [K02216; EC 2.7.11.1]
CDC25A (104686374): M-phase inducer phosphatase 1 [K06645; EC 3.1.3.48]
SQSTM1 (104689698): sequestosome-1 isoform X1 [K14381]
GATA4 (104696892): transcription factor GATA-4 isoform X1 [K09183]
TRAF3IP2 (104691317): E3 ubiquitin ligase TRAF3IP2 isoform X1 [K21124]
NFKB1 (104697095): nuclear factor NF-kappa-B p105 subunit isoform X1 [K02580]
120412318: LOW QUALITY PROTEIN: transcription factor p65-like [K04735]
IL6 (104689316): LOW QUALITY PROTEIN: interleukin-6 [K05405]
IGFBP3 (104689253): insulin-like growth factor-binding protein 3 [K10138]
EIF4EBP1 (104694846): eukaryotic translation initiation factor 4E-binding protein 1 isoform X1 [K07205]
MAPKAPK2 (104692513): MAP kinase-activated protein kinase 2 [K04443; EC 2.7.11.1]
ZFP36L1 (104683737): mRNA decay activator protein ZFP36L1 [K18753]
ZFP36L2 (120411609): LOW QUALITY PROTEIN: mRNA decay activator protein ZFP36L2 [K18753]
CACNA1D (104683258): voltage-dependent L-type calcium channel subunit alpha-1D isoform X1 [K04851]
TRPV4 (104688805): transient receptor potential cation channel subfamily V member 4 isoform X1 [K04973]
TRPM7 (104683979): transient receptor potential cation channel subfamily M member 7 isoform X1 [K04982; EC 2.7.11.1]
CAPN11 (104684409): calpain-11 [K01367; EC 3.4.22.52]
CAPN2 (104685555): calpain-2 catalytic subunit isoform X1 [K03853; EC 3.4.22.53]
CALM1 (104685975): calmodulin-1 [K02183]
104695950: calmodulin, striated muscle [K02183]
CALM2 (104685755): calmodulin-2 [K02183]
CALML4 (104683871): calmodulin-like protein 4 [K02183]
PPP3CC (104694838): serine/threonine-protein phosphatase 2B catalytic subunit gamma isoform isoform X1 [K04348; EC 3.1.3.16]
PPP3CA (104697093): serine/threonine-protein phosphatase 2B catalytic subunit alpha isoform isoform X1 [K04348; EC 3.1.3.16]
PPP3CB (104697310): serine/threonine-protein phosphatase 2B catalytic subunit beta isoform isoform X1 [K04348; EC 3.1.3.16]
PPP3R1 (104696602): calcineurin subunit B type 1 isoform X1 [K06268]
NFATC1 (104688858): nuclear factor of activated T-cells, cytoplasmic 1 isoform X1 [K04446]
NFATC2 (104687789): nuclear factor of activated T-cells, cytoplasmic 2 isoform X1 [K17332]
NFATC3 (104687480): nuclear factor of activated T-cells, cytoplasmic 3 isoform X1 [K17333]
ITPR1 (104683516): inositol 1,4,5-trisphosphate receptor type 1 isoform X1 [K04958]
ITPR2 (104696157): inositol 1,4,5-trisphosphate receptor type 2 isoform X4 [K04959]
ITPR3 (104692535): inositol 1,4,5-trisphosphate receptor type 3 [K04960]
SLC25A4 (104690855): ADP/ATP translocase 1 [K05863]
SLC25A6 (104686297): ADP/ATP translocase 3 [K05863]
SLC25A5 (104694471): LOW QUALITY PROTEIN: ADP/ATP translocase 2 [K05863]
PPID (104697318): peptidyl-prolyl cis-trans isomerase D [K05864; EC 5.2.1.8]
VDAC1 (104683723): voltage-dependent anion-selective channel protein 1 [K05862]
VDAC2 (104697612): voltage-dependent anion-selective channel protein 2 [K15040]
VDAC3 (104694863): voltage-dependent anion-selective channel protein 3 isoform X1 [K15041]
MCU (104695053): calcium uniporter protein, mitochondrial [K20858]
